chlorophyll a degradation I

Organism: Brassica rapa FPsc
Source: Brapa_fpscCyc enzyme list, placed on PMN pathways by enzyme name (computationally predicted pathway/genome database)

Reaction steps:
1. chlorophyll a + H2O => H+ + chlorophyllide a + phytol (EC 3.1.1.14; RXN-7738)
   enzyme: Chlorophyllase, encoded by Brara.F01393, Brara.I01801, Brara.B02762
2. chlorophyllide a + 2 H+ => pheophorbide a + Mg2+ (EC 4.99.1.10; RXN-7739)
   enzyme: magnesium dechelatase, encoded by Brara.J00674, Brara.H01133, Brara.A02570, Brara.C04643, Brara.A01293
3. pheophorbide a + dioxygen + 2 reduced ferredoxin [iron-sulfur] cluster + 2 H+ => epoxypheophorbide a + H2O + 2 oxidized ferredoxin [iron-sulfur] cluster (RXN-17252)
   enzyme: pheophorbide a oxygenase, encoded by Brara.C02464, Brara.A02341, Brara.A01558
4. epoxypheophorbide a + H2O => red chlorophyll catabolite (RXN-17253; spontaneous)
5. red chlorophyll catabolite + 2 reduced ferredoxin [iron-sulfur] cluster + 2 H+ => primary fluorescent chlorophyll catabolite + 2 oxidized ferredoxin [iron-sulfur] cluster (EC 1.3.7.12; RXN-7741)
   enzyme: red chlorophyll catabolite reductase, encoded by Brara.A00166
6. pheophorbide a + H2O + H+ => pyropheophorbide a + methanol + CO2 (EC 3.1.1.82; 3.1.1.82-RXN)
   enzyme: pheophorbidase, encoded by Brara.H00557, Brara.H00873, Brara.A01869
   follows step 2

Genes (15): Brara.F01393, Brara.I01801, Brara.B02762, Brara.J00674, Brara.H01133, Brara.A02570, Brara.C04643, Brara.A01293, Brara.C02464, Brara.A02341, Brara.A01558, Brara.A00166, Brara.H00557, Brara.H00873, Brara.A01869

Identifier: PWY-5098
Pathway class: Chlorophyll a Degradation
Evidence in the reference record: computational

Summary (from the reference record of this pathway):
General Information: Chlorophyll degradation, corresponding to the loss of green color, is an integral part of leaf senescence and fruit ripening [PMID 16113212, 15012204, 10767575, 12675736]. Chlorophyll degradation occurs in plastids and is divided into early steps which are common to all plants and lead to the production of a colourless, blue-fluorescing intermediate (primary fluorescent chlorophyll catabolite or pFCC) via the formation of a red chlorophyll catabolite (RCC). The final steps of chlorophyll catabolism are species-specific and involve a diversity of modifications of pFCC before the catabolites are finally stored in the vacuole in the form of NCCs [PMID 15012204, 16448336]. NCCs share a common tetrapyrrolic skeleton with an oxygenolytically opened porphyrin macrocycle, with peripheral, species-specific modification at several side chains within different NCCs. The final conversion of modified FCCs to NCCs is a non-enzymatic reaction catalyzed by the acidic vacuolar pH. Enzymatic steps: One of the first step of chlorophyll degradation is dephytylation, or removal of the phytol moiety of the compound. A substantial portion of this phytol remains esterified with fatty acids and with acetic acid, whilst the rest is photooxidatively converted into various isoprenoid compounds. This step is catalyzed by chlorophyllases which have been described in several plants species (for review see [PMID 16448336]) and acts primarily on chlorophyll a. The second enzyme of the pathway, Mg dechelatase, remains elusive. This enzyme catalyzes the release of Mg2+ from chlorophyllide a in exchange from two protons to form pheophorbide a. Since the purification of the protein has been unsuccessful and has led to the detection of a low-molecular-weight compound rather than a protein, the removal of Mg2+ from chlorophyllide a has been postulated to be performed by a 'Mg-dechelating substance', or MCS. It is uncertain whether MCS represents an active cofactor of Mg-dechelatase. The structure of either Mg-dechelatase or MCS remains to be determined [PMID 16448336]. The next two steps are decisive in the loss of green colour. The ring-opening of, and production of the first identifiable colourless product pFCC from pheophorbide a requires two proteins from gerontoplasts membranes and stroma. Opening of the ring through oxygenolysis of pheophorbide a is catalyzed by the membrane-localized, nonheme iron-containing monooxygenase, pheophorbide a oxygenase (PaO) which yields red bilin RCC. This compound is channeled to RCCR which further reduces it to form pFCC. Both enzymes use reduced ferredoxin as immediate electron donor[PMID 15012204].
